LPS lipid A biosynthesis in Sandarakinorhabdus fusca

Class: Bacterial outer membrane biogenesis. Proteins placed by automatic annotation (unreviewed entries).

Member: UDP-N-acetylglucosamine diphosphorylase (EC 2.7.7.23); glucosamine-1-phosphate N-acetyltransferase (EC 2.3.1.157). Genes: glmU (F3168_02535, A0A7C9GND1)
  N-acetyl-alpha-D-glucosamine 1-phosphate + UTP + H(+) = UDP-N-acetyl-alpha-D-glucosamine + diphosphate [RHEA:13509]
  alpha-D-glucosamine 1-phosphate + acetyl-CoA = N-acetyl-alpha-D-glucosamine 1-phosphate + CoA + H(+) [RHEA:13725]
